CDP-diacylglycerol biosynthesis in Syncephalastrum racemosum

Class: Phospholipid metabolism. Proteins placed by automatic annotation (unreviewed entries).

Sub-pathway: CDP-diacylglycerol from sn-glycerol 3-phosphate
Step 3 of 3: phosphatidate cytidylyltransferase (EC 2.7.7.41). Genes: BCR43DRAFT_495395 (A0A1X2H5S5), BCR43DRAFT_465227 (A0A1X2HRR8), BCR43DRAFT_431348 (A0A1X2HTI7)
  a 1,2-diacyl-sn-glycero-3-phosphate + CTP + H(+) = a CDP-1,2-diacyl-sn-glycerol + diphosphate [RHEA:16229]

Not placed at a step:
Other members. Genes: BCR43DRAFT_317403 (A0A1X2HBB8), BCR43DRAFT_440871 (A0A1X2HBF0)
